A KEGG organism pathway
Organism: Pantoea piersonii (Prokaryotes > Bacteria > Enterobacteria > Pantoea)
Derived from the reference map by orthology, which does not show that the pathway is active here.

[Reactions]
  Succinate + Quinone => Fumarate + Hydroquinone. Quinone + Succinate <=> Hydroquinone + Fumarate (R02164, EC 1.3.5.1). Catalysed by succinate dehydrogenase flavoprotein subunit: sdhA (N5580_12465); succinate dehydrogenase iron-sulfur subunit: N5580_12460; succinate dehydrogenase cytochrome b subunit: sdhC (N5580_12475); succinate dehydrogenase membrane anchor subunit: sdhD (N5580_12470).
  Ubiquinone + NADH + H+ => Ubiquinol + NAD+. Ubiquinone + NADH + H+ + 4 H+ <=> Ubiquinol + NAD+ + 4 H+ (R11945, EC 7.1.1.2). Catalysed by NADH-quinone oxidoreductase subunit E: nuoE (N5580_05470); NADH-quinone oxidoreductase subunit F: nuoF (N5580_05475); NADH-quinone oxidoreductase subunit G: nuoG (N5580_05480); NADH-quinone oxidoreductase subunit H: nuoH (N5580_05485); NADH-quinone oxidoreductase subunit I: nuoI (N5580_05490); NADH-quinone oxidoreductase subunit J: nuoJ (N5580_05495); NADH-quinone oxidoreductase subunit K: nuoK (N5580_05500); NADH-quinone oxidoreductase subunit L: nuoL (N5580_05505); NADH-quinone oxidoreductase subunit M: nuoM (N5580_05510); NADH-quinone oxidoreductase subunit N: nuoN (N5580_05515); NADH-quinone oxidoreductase subunit C/D: nuoC (N5580_05465).

[Other genes on the map]
  N5580_05455: NADH-quinone oxidoreductase subunit
  N5580_05460: NADH-quinone oxidoreductase subunit
  N5580_10770: NAD(P)/FAD-dependent oxidoreductase [K03885; EC 1.6.5.9]
  cyoE (N5580_13735): heme o synthase [K02257; EC 2.5.1.141]
  N5580_13730: cytochrome o ubiquinol oxidase subunit IV [K02300]
  N5580_13725: cytochrome o ubiquinol oxidase subunit III [K02299]
  cyoB (N5580_13720): cytochrome o ubiquinol oxidase subunit I [K02298; EC 7.1.1.3]
  cyoA (N5580_13715): cytochrome o ubiquinol oxidase subunit II [K02297; EC 7.1.1.3]
  N5580_03020: cytochrome ubiquinol oxidase subunit I [K00425; EC 7.1.1.7]
  cydA (N5580_12435): cytochrome ubiquinol oxidase subunit I [K00425; EC 7.1.1.7]
  N5580_20270: cytochrome ubiquinol oxidase subunit I [K00425; EC 7.1.1.7]
  cydB (N5580_03025): cytochrome d ubiquinol oxidase subunit II [K00426; EC 7.1.1.7]
  cydB (N5580_12430): cytochrome d ubiquinol oxidase subunit II [K00426; EC 7.1.1.7]
  cydX (N5580_12425): cytochrome bd-I oxidase subunit CydX [K00424; EC 7.1.1.7]
  atpA (N5580_18285): F0F1 ATP synthase subunit alpha [K02111; EC 7.1.2.2, 7.2.2.1]
  atpD (N5580_18295): F0F1 ATP synthase subunit beta [K02112; EC 7.1.2.2, 7.2.2.1]
  atpG (N5580_18290): F0F1 ATP synthase subunit gamma [K02115]
  atpH (N5580_18280): F0F1 ATP synthase subunit delta [K02113]
  N5580_18300: F0F1 ATP synthase subunit epsilon [K02114]
  atpB (N5580_18265): F0F1 ATP synthase subunit [K02108]
  atpF (N5580_18275): F0F1 ATP synthase subunit [K02109]
  atpE (N5580_18270): F0F1 ATP synthase subunit [K02110]

This pathway is Oxidative phosphorylation - Pantoea piersonii.
KEGG pathway kpie00190
Class: Metabolism > Energy metabolism

[Modules complete in this genome]
  Cytochrome bd ubiquinol oxidase (M00153)
  NADH:quinone oxidoreductase, prokaryotes (M00144)
  Succinate dehydrogenase, prokaryotes (M00149)
  Cytochrome o ubiquinol oxidase (M00417)
  F-type ATPase, prokaryotes and chloroplasts (M00157)
